Organism: Vagococcus teuberi. Proteins placed by automatic annotation (unreviewed entries).

Member: thymidylate synthase (EC 2.1.1.45). Genes: thyA (BHY08_06320, A0A1J0A6B6)
  dUMP + (6R)-5,10-methylene-5,6,7,8-tetrahydrofolate = 7,8-dihydrofolate + dTMP [RHEA:12104]

Pathway: dTTP biosynthesis (pyrimidine metabolism) in Vagococcus teuberi.
